# Mycolic acid biosynthesis - Glutamicibacter ectropisis
KEGG pathway gey00074
Organism: Glutamicibacter ectropisis (Prokaryotes > Bacteria > Actinomycetota > Glutamicibacter)
Genes are placed on KEGG's reference pathway by orthology. The organism may not use every step.
Only part of this genome's gene assignments is listed here.
Class: Metabolism > Lipid metabolism

Reactions
- Apo-[acyl-carrier protein] => Acyl-carrier protein. CoA + Apo-[acyl-carrier protein] <=> Adenosine 3',5'-bisphosphate + Acyl-carrier protein (R01625, EC 2.7.8.7). Catalysed by enterobactin synthetase component D / holo-[acyl-carrier protein] synthase: QMQ05_05230.
